D-Amino acid metabolism - Paracoccus qomolangmaensis
KEGG pathway pqo00470
Organism: Paracoccus qomolangmaensis (Prokaryotes > Bacteria > Alphaproteobacteria > Paracoccus)
Genes are placed on KEGG's reference pathway by orthology. The organism may not use every step.
Only part of this genome's gene assignments is listed here.
Class: Metabolism > Metabolism of other amino acids

[Reactions]
- D-Glutamine => D-Glutamate. D-Glutamine + H2O <=> D-Glutamate + Ammonia (R01579, EC 3.5.1.2). Catalysed by phosphoribosylformylglycinamidine synthase subunit PurQ / glutaminase: purQ (PXD02_13285).
- L-Glutamate <=> D-Glutamate (R00260, EC 5.1.1.3). Catalysed by glutamate racemase: PXD02_11015.
